L-phenylalanine degradation in Actinopolymorpha rutila

Class: Amino-acid degradation. Proteins placed by automatic annotation (unreviewed entries).

Other members. Genes: F4554_004156 (A0A852ZHX4)
